fatty acid α-oxidation I

Organism: Zea mays M37W
Source: MaizeGDB_E2P2_M37W E2P2 pathway table (computationally predicted pathway/genome database)

Identifier: PWY-2501
Synonyms: fatty acid α-oxidation
Pathway class: Fatty Acid Degradation
Evidence in the reference record: experimental
References: PMID 12432929, 10938370, 10455113, 14522973, 12060227

Summary (from the reference record of this pathway):
Although β-oxidation is the major route for fatty acid degradation, fatty acids can also be subject to α- and ω-oxidation. In α-oxidation, a fatty acid is oxidized at the α-position (C-2) to give rise to a 2-hydroperoxy fatty acid. 2-hydroperoxy fatty acids are chemically unstable and are quickly converted to chain-shortened (by one carbon) fatty aldehydes through decarboxylation, or to 2-hydroxy fatty acids. The chain-shortened fatty aldehydes are further oxidized to free fatty acids which can enter the next round of α-oxidation. The conversion of the intermediate 2(R)-hydroperoxy fatty acids to 2(R)-hydroxy fatty acids may be spontaneous or catalyzed by a peroxidase[PMID 12432929]. The 70 kDa subunit of pea α-dioxygenase was shown possess such a peroxidase activity[PMID 10938370]. Similarly, the conversion of the chain-shortened aldehydes to corresponding fatty acids may be spontaneous or catalyzed by a NAD+ oxidoreductase. The 50 kDa subunit of pea α-dioxygenase was shown to have an aldehyde dehydrogenase activity with NAD+. Both polysaturated and unsaturated fatty acids are effective substrates in the pathway. Among the tested ones are laurate, palmitate, stearate, oleate, linoleate, linolenate, and arachidonate. In animal and human, α-oxidation is important to degrade β-methyl branched fatty acids which cannot be degraded through β-oxidation. The physiological role of fatty acid α-oxidation in plants is not clear. It is expected to be involved in chlorophyll/phytol degradation. It has also been suggested that the pathway may be related to seed germination (in the case of pea where α-dioxygenase is induced only during seed germination[PMID 10938370]) and plant response to wounding and plant-pathogen interactions (in the case of tobacco and Arabidopsis where α-dioxygenase is induced upon pathogen attack[PMID 14522973][PMID 12060227]).

Reaction steps:
1. a 2,3,4-saturated fatty acid + dioxygen => a (2R)-2-hydroperoxyfatty acid (EC 1.13.11; RXN-4121)
   no enzyme is linked to this step in the database
   follows step 3
2. a (2R)-2-hydroperoxyfatty acid + H+ => a fatty aldehyde + CO2 + H2O (RXN-4122; spontaneous)
3. a fatty aldehyde + NAD+ + H2O => a fatty acid + NADH + 2 H+ (EC 1.2.1.3; RXN-4142)
   enzyme: aldehyde dehydrogenase (NAD(+)), encoded by Zm00032ab196320, Zm00032ab346310, Zm00032ab396310
4. a (2R)-2-hydroperoxyfatty acid => a 2(R)-hydroxy fatty acid (RXN-4141)
   no enzyme is linked to this step in the database
   follows step 1

Genes (3): Zm00032ab196320, Zm00032ab346310, Zm00032ab396310
